TRNA-queuosine biosynthesis in Evansella cellulosilytica DSM 2522

Class: tRNA modification. Proteins placed by automatic annotation (unreviewed entries).

Member: preQ1 synthase (EC 1.7.1.13). Genes: queF (Bcell_4179, E6TY87)
  7-aminomethyl-7-carbaguanine + 2 NADP(+) = 7-cyano-7-carbaguanine + 2 NADPH + 3 H(+) [RHEA:13409]
Member: tRNA-guanosine(34) preQ1 transglycosylase (EC 2.4.2.29). Genes: tgt (Bcell_1494, E6TV73)
  7-aminomethyl-7-carbaguanine + guanosine(34) in tRNA = 7-aminomethyl-7-carbaguanosine(34) in tRNA + guanine [RHEA:24104]
Member: S-adenosylmethionine:tRNA ribosyltransferase-isomerase (EC 2.4.99.17). Genes: queA (Bcell_1493, E6TV72)
  7-aminomethyl-7-carbaguanosine(34) in tRNA + S-adenosyl-L-methionine = epoxyqueuosine(34) in tRNA + adenine + L-methionine + 2 H(+) [RHEA:32155]
